UMP biosynthesis via de novo pathway in Cellulomonas cellasea

Class: Pyrimidine metabolism. Proteins placed by automatic annotation (unreviewed entries).

Sub-pathway: (S)-dihydroorotate from bicarbonate
Step 1 of 3: carbamoyl-phosphate synthase (glutamine-hydrolyzing) (EC 6.3.5.5); glutaminase (EC 3.5.1.2). Genes: carA (CCE01nite_27350, A0A4Y3KZI2)
  hydrogencarbonate + L-glutamine + 2 ATP + H2O = carbamoyl phosphate + L-glutamate + 2 ADP + phosphate + 2 H(+) [RHEA:18633]
  L-glutamine + H2O = L-glutamate + NH4(+) [RHEA:15889]
Step 1 of 3: carbamoyl-phosphate synthase (glutamine-hydrolyzing) (EC 6.3.5.5); carbamoyl-phosphate synthase (ammonia) (EC 6.3.4.16). Genes: carB (CCE01nite_27340, A0A4Y3KZW4)
  hydrogencarbonate + L-glutamine + 2 ATP + H2O = carbamoyl phosphate + L-glutamate + 2 ADP + phosphate + 2 H(+) [RHEA:18633]
  hydrogencarbonate + NH4(+) + 2 ATP = carbamoyl phosphate + 2 ADP + phosphate + 2 H(+) [RHEA:18029]
Step 2 of 3: aspartate carbamoyltransferase (EC 2.1.3.2). Genes: pyrB (CCE01nite_27380, A0A4Y3KWM6)
  carbamoyl phosphate + L-aspartate = N-carbamoyl-L-aspartate + phosphate + H(+) [RHEA:20013]
Step 3 of 3: dihydroorotase (EC 3.5.2.3). Genes: pyrC (CCE01nite_27370, A0A4Y3L1F0)
  (S)-dihydroorotate + H2O = N-carbamoyl-L-aspartate + H(+) [RHEA:24296]

Sub-pathway: orotate from (S)-dihydroorotate (quinone route)
Step 1 of 1: dihydroorotate dehydrogenase (quinone) (EC 1.3.5.2). Genes: pyrD (CCE01nite_31020, A0A4Y3KYG6)
  (S)-dihydroorotate + a quinone = orotate + a quinol [RHEA:30187]

Sub-pathway: UMP from orotate
Step 1 of 2: orotate phosphoribosyltransferase (EC 2.4.2.10). Genes: pyrE (CCE01nite_16840, A0A4Y3KWW7)
  orotidine 5'-phosphate + diphosphate = orotate + 5-phospho-alpha-D-ribose 1-diphosphate [RHEA:10380]
Step 2 of 2: orotidine-5'-phosphate decarboxylase (EC 4.1.1.23). Genes: pyrF (CCE01nite_27330, A0A4Y3KZB6)
  orotidine 5'-phosphate + H(+) = UMP + CO2 [RHEA:11596]
